Predicted complex KHDRBS3-RBM15
Organism: Homo sapiens
Complex Portal accession: CPX-24467

Components:
- KHDRBS3 (KH domain-containing, RNA-binding, signal transduction-associated protein 3, UniProt O75525)
- RBM15 (RNA-binding protein 15, UniProt Q96T37)

hu.MAP: huMAP3_03560.1
Evidence: machine learning method evidence used in automatic assertion (ECO:0008004)